# Novobiocin biosynthesis - Sulfuriferula sp. AH1
KEGG pathway sulf00401
Organism: Sulfuriferula sp. AH1 (Prokaryotes > Bacteria > Betaproteobacteria > Sulfuriferula)
Derived from the reference map by orthology, which does not show that the pathway is active here.
Class: Metabolism > Biosynthesis of other secondary metabolites

## Reactions
- L-Tyrosine <=> 3-(4-Hydroxyphenyl)pyruvate. L-Tyrosine + 2-Oxoglutarate <=> 3-(4-Hydroxyphenyl)pyruvate + L-Glutamate (R00734, EC 2.6.1.1, 2.6.1.9). Catalysed by aspartate aminotransferase: CAP31_08510; histidinol-phosphate aminotransferase: CAP31_09920, CAP31_05315.
- Prephenate => 3-(4-Hydroxyphenyl)pyruvate. Prephenate + NAD+ <=> 3-(4-Hydroxyphenyl)pyruvate + CO2 + NADH + H+ (R01728, EC 1.3.1.12). Catalysed by prephenate dehydrogenase: CAP31_09910.
